A KEGG organism pathway
Organism: Staphylothermus marinus (Prokaryotes > Archaea > Thermoproteota > Staphylothermus)
Projected from a reference pathway through KEGG orthologs, so not all of it need apply to this organism.

Interactions and regulation (reference wiring, genes placed by orthology)
  Key: -> activation, -| inhibition, => induced expression, =| repressed expression, --- binding, -+- dissociation, ..> indirect effect, -/- lost interaction, ... state change.
  Orthophosphate is linked to the complex of Smar_0926 [pstB] + Smar_0925 [pstA] + Smar_0924 [pstC] + Smar_0923 [pstS] (relation type not given)
  Molybdate/Tungstate is linked to the complex of Smar_0282 [wtpC] + Smar_0281 [wtpB] + Smar_0280 [wtpA] (relation type not given)
  Alkanesulfonate is linked to the complex of Smar_0072 [ssuC] + Smar_0071 [ssuA] (relation type not given)
  Fe3+ is linked to the complex of Smar_0154 [afuC] + Smar_0153 [afuB] + Smar_0152 [afuA] (relation type not given)
  Maltose/Maltodextrin is linked to Smar_0302 [msmX]/Smar_1146 [msmX] (relation type not given)
  Galactose oligosaccharide/Cyclomaltodextrin/Maltodextrin is linked to Smar_0302 [msmX]/Smar_1146 [msmX] (relation type not given)
  Melibiose/Raffinose/Isomaltotriose is linked to Smar_0302 [msmX]/Smar_1146 [msmX] (relation type not given)
  Mannitol/D-Sorbitol is linked to Smar_0302 [msmX]/Smar_1146 [msmX] (relation type not given)
  Sucrose/Maltose/alpha,alpha-Trehalose is linked to Smar_0302 [msmX]/Smar_1146 [msmX] (relation type not given)
  Cellobiose is linked to Smar_0302 [msmX]/Smar_1146 [msmX] (relation type not given)
  alpha-1,5-L-Arabinobiose/alpha-1,5-L-Arabinotriose/alpha-1,5-L-Arabinotetraose is linked to Smar_0302 [msmX]/Smar_1146 [msmX] (relation type not given)
  Chitobiose is linked to Smar_0302 [msmX]/Smar_1146 [msmX] (relation type not given)
  D-Glucose/D-Mannose is linked to the complex of Smar_0302 [msmX]/Smar_1146 [msmX] + Smar_1147 [gtsC] + Smar_1148 [gtsB] + Smar_1149 [gtsA] (relation type not given)
  Adenosine/Inosine/Uridine is linked to the complex of Smar_0131 [bmpA]/Smar_0692 [bmpA] + Smar_0134 [nupC]/Smar_0695 [nupC] + Smar_0132 [nupA]/Smar_0693 [nupA] + Smar_0133 [nupB]/Smar_0694 [nupB] (relation type not given)
  Cobalt ion is linked to the complex of Smar_0004 [cbiQ] + Smar_0002 [cbiM] + Smar_0005 [cbiO] + Smar_0003 [cbiN] (relation type not given)
  Nickel is linked to the complex of Smar_0004 [cbiQ] + Smar_0002 [cbiM] + Smar_0005 [cbiO] (relation type not given)
  Biotin is linked to the complex of Smar_0051 [ecfT] + Smar_0390 [ecfA2] (relation type not given)
  Inositol 1-phosphate is linked to the complex of Smar_0111 [inoK] + Smar_0110 [inoG] + Smar_0109 [inoF] + Smar_0108 [inoE] (relation type not given)

Genes
  Smar_0280: tungstate/molybdate binding protein [K15495]
  Smar_0281: tungstate/molybdate transport system permease protein [K15496]
  Smar_0282: ABC transporter related [K15497; EC 7.3.2.5, 7.3.2.6]
  Smar_0071: ABC-type nitrate/sulfonate/bicarbonate transport systems periplasmic components-like protein [K15553]
  Smar_0072: binding-protein-dependent transport systems inner membrane component [K15554]
  Smar_0152: extracellular solute-binding protein, family 1 [K02012]
  Smar_0153: binding-protein-dependent transport systems inner membrane component [K02011]
  Smar_0154: ABC transporter related [K02010; EC 7.2.2.7]
  Smar_0302: ABC transporter related [K10112; EC 7.5.2.-]
  Smar_1146: ABC transporter related [K10112; EC 7.5.2.-]
  Smar_0131: basic membrane lipoprotein [K07335]
  Smar_0692: basic membrane lipoprotein [K07335]
  Smar_0133: inner-membrane translocator [K23535]
  Smar_0694: inner-membrane translocator [K23535]
  Smar_0134: inner-membrane translocator [K23536]
  Smar_0695: inner-membrane translocator [K23536]
  Smar_0132: ABC transporter related [K23537]
  Smar_0693: ABC transporter related [K23537]
  Smar_1149: extracellular solute-binding protein, family 1 [K17315]
  Smar_1148: binding-protein-dependent transport systems inner membrane component [K17316]
  Smar_1147: binding-protein-dependent transport systems inner membrane component [K17317]
  Smar_0108: extracellular solute-binding protein, family 1 [K17237]
  Smar_0109: binding-protein-dependent transport systems inner membrane component [K17238]
  Smar_0110: binding-protein-dependent transport systems inner membrane component [K17239]
  Smar_0111: ABC transporter related [K17240]
  Smar_0923: phosphate ABC transporter, periplasmic phosphate-binding protein [K02040]
  Smar_0924: phosphate ABC transporter, inner membrane subunit PstC [K02037]
  Smar_0925: phosphate ABC transporter, inner membrane subunit PstA [K02038]
  Smar_0926: ABC transporter related [K02036; EC 7.3.2.1]
  Smar_0003: cobalamin biosynthesis protein [K02009]
  Smar_0002: cobalamin (vitamin B12) biosynthesis CbiM protein [K02007]
  Smar_0004: cobalt transport protein [K02008]
  Smar_0005: ABC transporter related [K02006]
  Smar_0051: cobalt transport protein [K16785]
  Smar_0390: ABC transporter related [K16787; EC 7.-.-.-]

This pathway is ABC transporters - Staphylothermus marinus.
KEGG pathway smr02010
Class: Environmental Information Processing > Membrane transport
